One subsystem of AGORA2 Phascolarctobacterium faecium DSM 14760, a genome-scale metabolic model of Phascolarctobacterium faecium DSM 14760, version 2.01: 8 reactions and 5 genes.
Reactions are grouped by the subsystem they have in other AGORA2 strains.

- Acetyl-CoA + Butanoyl-CoA <-> 3-Oxohexanoyl-CoA + Coenzyme A in the cytoplasm. acetyl-CoA C-acyltransferase (butanoyl-CoA) (r) (EC 2.3.1.16), encoded by C8D73_RS02040 or C8D73_RS02040.
- Acetyl-CoA + Hexanoyl-CoA (n-C6:0CoA) <-> 3-Oxooctanoyl-CoA + Coenzyme A in the cytoplasm. acetyl-CoA C-acyltransferase (hexanoyl-CoA) (r) (EC 2.3.1.16), encoded by C8D73_RS02040.
- Acetyl-CoA + Octanoyl-CoA (n-C8:0CoA) <-> 3-Oxodecanoyl-CoA + Coenzyme A in the cytoplasm. acetyl-CoA C-acyltransferase (octanoyl-CoA) (r) (EC 2.3.1.16), encoded by C8D73_RS02040.
- Acetyl-CoA + Decanoyl-CoA (n-C10:0CoA) <-> 3-Oxododecanoyl-CoA + Coenzyme A in the cytoplasm. acetyl-CoA C-acyltransferase (decanoyl-CoA) (r) (EC 2.3.1.16), encoded by C8D73_RS02040.
- Acetyl-CoA + Dodecanoyl-CoA (n-C12:0CoA) <-> 3-Oxotetradecanoyl-CoA + Coenzyme A in the cytoplasm. acetyl-CoA C-acyltransferase (dodecanoyl-CoA) (r) (EC 2.3.1.16), encoded by C8D73_RS02040.
- Acetyl-CoA + Tetradecanoyl-CoA (n-C14:0CoA) <-> 3-oxopalmitoyl-CoA(4-) + Coenzyme A in the cytoplasm. acetyl-CoA C-acyltransferase (tetradecanoyl-CoA) (r) (EC 2.3.1.16), encoded by C8D73_RS02040.
- acyl carrier protein + Acetyl-CoA <-> Acetyl-ACP + Coenzyme A in the cytoplasm. Acetyl Coenzyme A Acp Transacylase (EC 2.3.1.38), encoded by C8D73_RS02380 and (C8D73_RS02405 or C8D73_RS01070).
- acyl carrier protein + Malonyl-CoA <-> Coenzyme A + Malonyl-[acyl-carrier protein] in the cytoplasm. Malonyl Coenzyme A-Acp Transacylase (EC 2.3.1.85), encoded by C8D73_RS02400.

Subsystem: Fatty acid oxidation